A KEGG organism pathway
Organism: Bacillus licheniformis ATCC 14580 (Prokaryotes > Bacteria > Bacilli > Bacillus)
Derived from the reference map by orthology, which does not show that the pathway is active here.

Reactions:
* UDP-N-acetyl-alpha-D-glucosamine => UDP-2-acetamido-2,6-dideoxy-beta-L-arabino-hexos-4-ulose. UDP-N-acetyl-alpha-D-glucosamine <=> UDP-2-acetamido-2,6-dideoxy-beta-L-arabino-hexos-4-ulose + H2O (R09697, EC 4.2.1.115). Catalysed by UDP-N-acetylglucosamine 4,6-dehydratase: BL00696.
* UDP-glucose => UDP-glucuronate. UDP-glucose + H2O + 2 NAD+ <=> UDP-glucuronate + 2 NADH + 2 H+ (R00286, EC 1.1.1.22). Catalysed by UDPglucose 6-dehydrogenase: tuaD (BL03352).
* UDP-N-acetyl-alpha-D-glucosamine => UDP-N-acetyl-2-amino-2-deoxy-D-glucuronate. UDP-N-acetyl-alpha-D-glucosamine + 2 NAD+ + H2O <=> UDP-N-acetyl-2-amino-2-deoxy-D-glucuronate + 2 NADH + 2 H+ (R00421, EC 1.1.1.136). Catalysed by UDP-N-acetyl-D-glucosamine dehydrogenase: BL03077.
* UDP-N-acetyl-2-amino-2-deoxy-D-glucuronate => UDP-2-acetamido-2-deoxy-alpha-D-ribo-hex-3-uluronate. UDP-N-acetyl-2-amino-2-deoxy-D-glucuronate + NAD+ <=> UDP-2-acetamido-2-deoxy-alpha-D-ribo-hex-3-uluronate + NADH + H+ (R10140, EC 1.1.1.335). Catalysed by UDP-N-acetyl-2-amino-2-deoxyglucuronate dehydrogenase: BL03076.
* GDP-4-dehydro-6-deoxy-D-mannose => GDP-4-amino-4,6-dideoxy-alpha-D-mannose. GDP-4-amino-4,6-dideoxy-alpha-D-mannose + 2-Oxoglutarate <=> GDP-4-dehydro-6-deoxy-D-mannose + L-Glutamate (R10460, EC 2.6.1.102). Catalysed by perosamine synthetase: BL03104.
* UDP-N-acetyl-alpha-D-glucosamine <=> UDP-N-acetyl-D-mannosamine (R00420, EC 5.1.3.14). Catalysed by UDP-N-acetylglucosamine 2-epimerase (non-hydrolysing): mnaA (BL02459).
* D-Glucose 1-phosphate <=> UDP-glucose. UTP + D-Glucose 1-phosphate <=> Diphosphate + UDP-glucose (R00289, EC 2.7.7.9). Catalysed by UTP--glucose-1-phosphate uridylyltransferase: yngB (BL02664), gtaB (BL02431).
* N-Acetyl-alpha-D-glucosamine 1-phosphate => UDP-N-acetyl-alpha-D-glucosamine. UTP + N-Acetyl-alpha-D-glucosamine 1-phosphate <=> Diphosphate + UDP-N-acetyl-alpha-D-glucosamine (R00416, EC 2.7.7.23). Catalysed by bifunctional UDP-N-acetylglucosamine pyrophosphorylase / glucosamine-1-phosphate N-acetyltransferase: gcaD (BL00520).

Other genes on the map:
* BL02665: putative UDP-glucose 4-epimerase [K01784; EC 5.1.3.2]
* galE (BL03870): UDP-glucose 4-epimerase [K01784; EC 5.1.3.2]
* BL01937: UDP-glucose 4-epimerase [K01784; EC 5.1.3.2]
* galE (BL00192): UDP-glucose 4-epimerase [K01784; EC 5.1.3.2]
* BL03353: UDP-glucose 4-epimerase [K01784; EC 5.1.3.2]
* BL03106: NAD-dependent epimerase/dehydratase [K01784; EC 5.1.3.2]
* manA (BL00290): mannose-6-phosphate isomerase [K01809; EC 5.3.1.8]
* pmi (BL02466): mannose-6-phosphate isomerase [K01809; EC 5.3.1.8]

The pathway described above: O-Antigen nucleotide sugar biosynthesis - Bacillus licheniformis ATCC 14580
KEGG pathway bli00541
Class: Metabolism > Glycan biosynthesis and metabolism
